A KEGG organism pathway
Organism: Tetrapisispora phaffii (Eukaryotes > Fungi > Ascomycetes > Saccharomycetes)
Projected from a reference pathway through KEGG orthologs, so not all of it need apply to this organism.

Interactions and regulation (reference wiring, genes placed by orthology)
  TPHA0J02230 activates TPHA0P00260.
  TPHA0P00260 activates TPHA0N01690.
  TPHA0N01690 dissociates from the complex of TPHA0E00570 + TPHA0G01840.
  The complex of TPHA0E00570 + TPHA0G01840 activates TPHA0A02850 and the complex of TPHA0G03290 + TPHA0P01270.
  The complex of TPHA0E00570 + TPHA0G01840 binds TPHA0B03290.
  TPHA0A02850 binds TPHA0H02920.
  TPHA0H02920 activates TPHA0C02190.
  TPHA0C02190 activates the complex of TPHA0G03290 + TPHA0P01270 and TPHA0B04490.
  TPHA0I01240 inhibits TPHA0P00260 and TPHA0A02700 by phosphorylation.
  TPHA0A02700 activates TPHA0N01690.
  TPHA0D01030 inhibits TPHA0P00260 and TPHA0A02700 by ubiquitination.
  TPHA0I03090 inhibits TPHA0N01690.
  TPHA0E01620/TPHA0J02660 inhibits TPHA0C02190.
  TPHA0A01140/TPHA0I01540 inhibits TPHA0C02190.
  TPHA0I01930/TPHA0L01660 binds TPHA0C02190, the complex of TPHA0G03290 + TPHA0P01270 and TPHA0H02920.
  TPHA0G03290 activates TPHA0B01010 by phosphorylation.
  TPHA0B01010 activates TPHA0F02870 by phosphorylation.
  TPHA0F02870 activates TPHA0C02880/TPHA0J00630 by phosphorylation.
  TPHA0C02880/TPHA0J00630 activates TPHA0B04490, TPHA0D02230 and TPHA0A02850 by phosphorylation.
  TPHA0C02880/TPHA0J00630 inhibits TPHA0C01670 by phosphorylation.
  TPHA0C01670 inhibits TPHA0D02230.
  TPHA0D02230 binds TPHA0C02530/TPHA0N01520.
  TPHA0D02230 induces expression of TPHA0B04780.
  TPHA0A02850 inhibits the complex of TPHA0D03640 + TPHA0L01470.
  TPHA0B04790 binds TPHA0B01010.
  TPHA0B02830 inhibits TPHA0C02880/TPHA0J00630 by dephosphorylation.
  TPHA0F01230 inhibits TPHA0C02880/TPHA0J00630 by dephosphorylation.
  TPHA0I01275/TPHA0I01280 activates TPHA0A02700.
  TPHA0D02740/TPHA0P01050 activates TPHA0B01520 by phosphorylation.
  TPHA0B01520 activates TPHA0I00920 by phosphorylation.
  TPHA0I00920 activates TPHA0G01730 by phosphorylation.
  TPHA0G01730 activates TPHA0B02440 by phosphorylation.
  TPHA0B02440 activates TPHA0A01340 by phosphorylation.
  TPHA0B02440 activates TPHA0I02710 and the complex of TPHA0E00750/TPHA0K00750 + TPHA0E03630.
  TPHA0B02440 indirectly inhibits TPHA0C02590.
  TPHA0C02590 activates the complex of TPHA0L01470 + TPHA0D03070/TPHA0D04040 by dephosphorylation.
  TPHA0I02710 induces expression of TPHA0A05590/TPHA0F01030/TPHA0K01270.
  TPHA0A01340 induces expression of TPHA0A05590/TPHA0F01030/TPHA0K01270.
  TPHA0B02830 inhibits TPHA0B02440 by dephosphorylation.
  TPHA0F01230 inhibits TPHA0B02440 by dephosphorylation.
  TPHA0C01600/TPHA0P01140 activates TPHA0B02410.
  TPHA0B02410 activates TPHA0I03130/TPHA0I03140.
  TPHA0I03130/TPHA0I03140 activates TPHA0B01520 and the complex of TPHA0E00120 + TPHA0B04490.
  TPHA0F00930/TPHA0K01340 activates TPHA0B02410.
  TPHA0B00610 activates TPHA0I03130/TPHA0I03140.
  TPHA0D04390 inhibits TPHA0I03130/TPHA0I03140.
  TPHA0E01490/TPHA0J02750 inhibits TPHA0I03130/TPHA0I03140.
  TPHA0F00360/TPHA0K02050 activates TPHA0G01730 and TPHA0B02440.
  TPHA0E03630 induces expression of TPHA0A05590/TPHA0F01030/TPHA0K01270.
  TPHA0K01390 activates TPHA0C02190.
  TPHA0C02190 activates the complex of TPHA0P01270 + TPHA0G03290.
  TPHA0C02190 binds TPHA0B04790.
  The complex of TPHA0P01270 + TPHA0G03290 activates TPHA0B01010 by phosphorylation.
  TPHA0B01010 activates TPHA0B01150/TPHA0B03130 by phosphorylation.
  TPHA0B01150/TPHA0B03130 activates TPHA0A01630 by phosphorylation.
  TPHA0A01630 activates TPHA0J02580, TPHA0N01460 and TPHA0D00140 by phosphorylation.
  TPHA0A01630 inhibits TPHA0O01540 and the complex of TPHA0G03200 + TPHA0A02440 by phosphorylation.
  TPHA0N01460 binds TPHA0C02530/TPHA0N01520.
  TPHA0N01460 induces expression of TPHA0C01690 group (TPHA0C01690, TPHA0J01180, TPHA0L02360, TPHA0P01840).
  TPHA0J02580 induces expression of TPHA0H00810/TPHA0P00620.
  TPHA0D00140 inhibits the complex of TPHA0L01470 + TPHA0D03080.
  TPHA0O01540 activates the complex of TPHA0M01630 + TPHA0M02000.
  TPHA0O01540 inhibits and induces expression of TPHA0A00590 group (TPHA0A00590, TPHA0F03690, TPHA0M01160, TPHA0N01940, TPHA0O00640, TPHA0O01220).
  The complex of TPHA0M01630 + TPHA0M02000 inhibits and induces expression of TPHA0A00590 group.
  The complex of TPHA0G03200 + TPHA0A02440 inhibits TPHA0A02630.
  TPHA0A02630 inhibits the complex of TPHA0L01470 + TPHA0D03070/TPHA0D04040 by phosphorylation.
  TPHA0K01390 indirectly activates TPHA0K00680.
  TPHA0K00680 activates TPHA0C02190.
  TPHA0K00680 binds TPHA0B01010, TPHA0B04790 and TPHA0B01150/TPHA0B03130.
  TPHA0A03480 binds TPHA0B04790.
  TPHA0D04590/TPHA0E00250 activates TPHA0O01850 by phosphorylation.
  TPHA0O01850 inhibits TPHA0N00850 by phosphorylation.
  TPHA0N00850 activates TPHA0M01840 by phosphorylation.
  TPHA0M01840 activates TPHA0B01150/TPHA0B03130 by phosphorylation.
  TPHA0A04280 inhibits TPHA0A01630 by dephosphorylation.
  TPHA0B02830 inhibits TPHA0A01630 by dephosphorylation.
  TPHA0A01580 activates TPHA0K01390.
  TPHA0K01390 activates TPHA0K00680.
  TPHA0K01390 binds TPHA0C02190.
  TPHA0K00680 activates TPHA0H02920.
  TPHA0C02190 activates TPHA0G03290 and TPHA0B03310.
  TPHA0B03310 activates TPHA0G03290.
  TPHA0D02230 binds TPHA0A03830/TPHA0M01320 and TPHA0C03680.
  TPHA0B04790 activates TPHA0B01010.
  TPHA0A03480 activates TPHA0B04790.

Genes
  TPHA0J02230 (TPHA_0J02230): hypothetical protein [K11234]
  TPHA0I01275 (TPHA_0I01275): hypothetical protein [K11235]
  TPHA0I01280 (TPHA_0I01280): hypothetical protein [K11235]
  TPHA0P00260 (TPHA_0P00260): hypothetical protein [K11213]
  TPHA0A02700 (TPHA_0A02700): hypothetical protein [K04627]
  TPHA0I01240 (TPHA_0I01240): hypothetical protein [K02218; EC 2.7.11.1]
  TPHA0D01030 (TPHA_0D01030): hypothetical protein [K10591; EC 2.3.2.26]
  TPHA0N01690 (TPHA_0N01690): hypothetical protein [K19860]
  TPHA0G01840 (TPHA_0G01840): hypothetical protein [K04536]
  TPHA0E00570 (TPHA_0E00570): hypothetical protein [K07973]
  TPHA0I03090 (TPHA_0I03090): hypothetical protein [K19838]
  TPHA0H02920 (TPHA_0H02920): hypothetical protein [K11236]
  TPHA0C02190 (TPHA_0C02190): hypothetical protein [K04393]
  TPHA0E01620 (TPHA_0E01620): hypothetical protein [K19839]
  TPHA0J02660 (TPHA_0J02660): hypothetical protein [K19839]
  TPHA0A01140 (TPHA_0A01140): hypothetical protein [K19840]
  TPHA0I01540 (TPHA_0I01540): hypothetical protein [K19840]
  TPHA0I01930 (TPHA_0I01930): hypothetical protein [K11237]
  TPHA0L01660 (TPHA_0L01660): hypothetical protein [K11237]
  TPHA0G03290 (TPHA_0G03290): hypothetical protein [K04409; EC 2.7.11.1]
  TPHA0P01270 (TPHA_0P01270): hypothetical protein [K19833; EC 2.7.11.1]
  TPHA0B04490 (TPHA_0B04490): hypothetical protein [K11238]
  TPHA0B01010 (TPHA_0B01010): hypothetical protein [K11228; EC 2.7.11.25]
  TPHA0B04790 (TPHA_0B04790): hypothetical protein [K19841]
  TPHA0B03290 (TPHA_0B03290): hypothetical protein [K11239]
  TPHA0F02870 (TPHA_0F02870): hypothetical protein [K11226; EC 2.7.12.2]
  TPHA0C02880 (TPHA_0C02880): hypothetical protein [K04371; EC 2.7.11.24]
  TPHA0J00630 (TPHA_0J00630): hypothetical protein [K04371; EC 2.7.11.24]
  TPHA0B02830 (TPHA_0B02830): hypothetical protein [K19806; EC 3.1.3.48]
  TPHA0F01230 (TPHA_0F01230): hypothetical protein [K11240; EC 3.1.3.48]
  TPHA0D02230 (TPHA_0D02230): hypothetical protein [K11215]
  TPHA0C01670 (TPHA_0C01670): hypothetical protein [K11241]
  TPHA0C02530 (TPHA_0C02530): hypothetical protein [K12412]
  TPHA0N01520 (TPHA_0N01520): hypothetical protein [K12412]
  TPHA0B04780 (TPHA_0B04780): hypothetical protein [K11243]
  TPHA0A02850 (TPHA_0A02850): hypothetical protein [K06652]
  TPHA0D03640 (TPHA_0D03640): hypothetical protein [K06650]
  TPHA0L01470 (TPHA_0L01470): hypothetical protein [K04563; EC 2.7.11.22]
  TPHA0C01600 (TPHA_0C01600): hypothetical protein [K11244]
  TPHA0P01140 (TPHA_0P01140): hypothetical protein [K11244]
  TPHA0F00930 (TPHA_0F00930): hypothetical protein [K11245]
  TPHA0K01340 (TPHA_0K01340): hypothetical protein [K11245]
  TPHA0B02410 (TPHA_0B02410): hypothetical protein [K19842]
  TPHA0B00610 (TPHA_0B00610): hypothetical protein [K19843]
  TPHA0F00400 (TPHA_0F00400): hypothetical protein [K00888; EC 2.7.1.67]
  TPHA0L01040 (TPHA_0L01040): hypothetical protein [K00889; EC 2.7.1.68]
  TPHA0I03130 (TPHA_0I03130): hypothetical protein [K04513]
  TPHA0I03140 (TPHA_0I03140): hypothetical protein [K04513]
  TPHA0D04390 (TPHA_0D04390): hypothetical protein [K19844]
  TPHA0E01490 (TPHA_0E01490): hypothetical protein [K19845]
  TPHA0J02750 (TPHA_0J02750): hypothetical protein [K19845]
  TPHA0E00120 (TPHA_0E00120): hypothetical protein [K17971]
  TPHA0B01520 (TPHA_0B01520): hypothetical protein [K02677; EC 2.7.11.13]
  TPHA0D02740 (TPHA_0D02740): hypothetical protein [K06276; EC 2.7.11.1]
  TPHA0P01050 (TPHA_0P01050): hypothetical protein [K06276; EC 2.7.11.1]
  TPHA0I00920 (TPHA_0I00920): hypothetical protein [K11229; EC 2.7.11.25]
  TPHA0G01730 (TPHA_0G01730): hypothetical protein [K08294; EC 2.7.12.2]
  TPHA0F00360 (TPHA_0F00360): hypothetical protein [K19846]
  TPHA0K02050 (TPHA_0K02050): hypothetical protein [K19846]
  TPHA0B02440 (TPHA_0B02440): hypothetical protein [K04464; EC 2.7.11.24]
  TPHA0A01340 (TPHA_0A01340): hypothetical protein [K09265]
  TPHA0A05590 (TPHA_0A05590): hypothetical protein [K00706; EC 2.4.1.34]
  TPHA0F01030 (TPHA_0F01030): hypothetical protein [K00706; EC 2.4.1.34]
  TPHA0K01270 (TPHA_0K01270): hypothetical protein [K00706; EC 2.4.1.34]
  TPHA0I02710 (TPHA_0I02710): hypothetical protein [K15174]
  TPHA0E00750 (TPHA_0E00750): hypothetical protein [K06649]
  TPHA0K00750 (TPHA_0K00750): hypothetical protein [K06649]
  TPHA0E03630 (TPHA_0E03630): hypothetical protein [K06648]
  TPHA0C02590 (TPHA_0C02590): hypothetical protein [K02555; EC 3.1.3.48]
  TPHA0D03070 (TPHA_0D03070): hypothetical protein [K23469]
  TPHA0D04040 (TPHA_0D04040): hypothetical protein [K23469]
  TPHA0K01390 (TPHA_0K01390): hypothetical protein [K19849]
  TPHA0K00680 (TPHA_0K00680): hypothetical protein [K11246]
  TPHA0A03480 (TPHA_0A03480): hypothetical protein [K19850]
  TPHA0D04590 (TPHA_0D04590): hypothetical protein [K11231; EC 2.7.13.3]
  TPHA0E00250 (TPHA_0E00250): hypothetical protein [K11231; EC 2.7.13.3]
  TPHA0O01850 (TPHA_0O01850): hypothetical protein [K11232]
  TPHA0N00850 (TPHA_0N00850): hypothetical protein [K11233]
  TPHA0M01840 (TPHA_0M01840): hypothetical protein [K11230; EC 2.7.11.25]
  TPHA0B01150 (TPHA_0B01150): hypothetical protein [K11227; EC 2.7.12.2]
  TPHA0B03130 (TPHA_0B03130): hypothetical protein [K11227; EC 2.7.12.2]
  TPHA0A01630 (TPHA_0A01630): hypothetical protein [K04441; EC 2.7.11.24]
  TPHA0A04280 (TPHA_0A04280): hypothetical protein [K19704; EC 3.1.3.16]
  TPHA0J02580 (TPHA_0J02580): hypothetical protein [K19815]
  TPHA0H00810 (TPHA_0H00810): hypothetical protein [K00006; EC 1.1.1.8]
  TPHA0P00620 (TPHA_0P00620): hypothetical protein [K00006; EC 1.1.1.8]
  TPHA0N01460 (TPHA_0N01460): hypothetical protein [K09468]
  TPHA0C01690 (TPHA_0C01690): hypothetical protein [K03781; EC 1.11.1.6]
  TPHA0J01180 (TPHA_0J01180): hypothetical protein [K03781; EC 1.11.1.6]
  TPHA0L02360 (TPHA_0L02360): hypothetical protein [K03781; EC 1.11.1.6]
  TPHA0P01840 (TPHA_0P01840): hypothetical protein [K03781; EC 1.11.1.6]
  TPHA0O01540 (TPHA_0O01540): hypothetical protein [K09051]
  TPHA0M01630 (TPHA_0M01630): hypothetical protein [K06665]
  TPHA0M02000 (TPHA_0M02000): hypothetical protein [K06666]
  TPHA0A00590 (TPHA_0A00590): hypothetical protein [K17741; EC 1.1.1.283]
  TPHA0F03690 (TPHA_0F03690): hypothetical protein [K17741; EC 1.1.1.283]
  TPHA0M01160 (TPHA_0M01160): hypothetical protein [K17741; EC 1.1.1.283]
  TPHA0N01940 (TPHA_0N01940): hypothetical protein [K17741; EC 1.1.1.283]
  TPHA0O00640 (TPHA_0O00640): hypothetical protein [K17741; EC 1.1.1.283]
  TPHA0O01220 (TPHA_0O01220): hypothetical protein [K17741; EC 1.1.1.283]
  TPHA0D00140 (TPHA_0D00140): hypothetical protein [K03085]
  TPHA0D03080 (TPHA_0D03080): hypothetical protein [K06651]
  TPHA0G03200 (TPHA_0G03200): hypothetical protein [K02515; EC 2.7.11.-]
  TPHA0A02440 (TPHA_0A02440): hypothetical protein [K02516; EC 2.1.1.320]
  TPHA0A02630 (TPHA_0A02630): hypothetical protein [K03114; EC 2.7.11.1]
  TPHA0A01580 (TPHA_0A01580): hypothetical protein [K06009; EC 3.4.23.41]
  TPHA0B03310 (TPHA_0B03310): hypothetical protein [K06630]
  TPHA0C03680 (TPHA_0C03680): hypothetical protein [K19816]
  TPHA0A03830 (TPHA_0A03830): hypothetical protein [K09448]
  TPHA0M01320 (TPHA_0M01320): hypothetical protein [K09448]

The pathway described above: MAPK signaling pathway - yeast - Tetrapisispora phaffii
KEGG pathway tpf04011
Class: Environmental Information Processing > Signal transduction
